L-glutamate biosynthesis via GLT pathway in Thermothelomyces thermophilus ATCC 42464

Class: Amino-acid biosynthesis. Proteins placed by automatic annotation (unreviewed entries).

Sub-pathway: L-glutamate from 2-oxoglutarate and L-glutamine (NAD(+) route)
Step 1 of 1: glutamate synthase (NADH) (EC 1.4.1.14). Genes: MYCTH_2312662 (G2QN34)
  2 L-glutamate + NAD(+) = L-glutamine + 2-oxoglutarate + NADH + H(+) [RHEA:13753]
